# Integrated stress response (ISR) signaling pathway - Phodopus roborovskii (desert hamster)
KEGG pathway prob04156
Organism: Phodopus roborovskii (desert hamster) (Eukaryotes > Animals > Mammals > Rodents)
The steps and any description are KEGG's general ones. This genome's genes are matched to them by orthology.
Class: Cellular Processes > Cell growth and death

## Genes
* Eif2s1 (127230900): translation initiation factor 2 subunit 1 [K03237]
* Eif2s2 (127228135): translation initiation factor 2 subunit 2 [K03238]
* 127229948: translation initiation factor eIF-2B subunit alpha [K03239]
* Eif2b1 (127237039): translation initiation factor eIF-2B subunit alpha [K03239]
* Eif2b5 (127226965): translation initiation factor eIF-2B subunit epsilon [K03240]
* Eif2b3 (127225214): translation initiation factor eIF-2B subunit gamma [K03241]
* Eif2s3 (127217984): translation initiation factor 2 subunit 3 [K03242]
* Eif2b4 (127220093): translation initiation factor eIF-2B subunit delta [K03680]
* Eif2b2 (127230988): translation initiation factor eIF-2B subunit beta [K03754]
* Hspa9 (127235098): molecular chaperone DnaK [K04043]
* 127216491: 60 kDa heat shock protein, mitochondrial-like [K04077; EC 5.6.1.7]
* Hspd1 (127226304): 60 kDa heat shock protein, mitochondrial [K04077; EC 5.6.1.7]
* 127232472: LOW QUALITY PROTEIN: 60 kDa heat shock protein, mitochondrial [K04077; EC 5.6.1.7]
* 127218331: molecular chaperone HtpG [K04079]
* Hsp90aa1 (127231148): molecular chaperone HtpG [K04079]
* Hsp90ab1 (127236723): molecular chaperone HtpG [K04079]
* Atf4 (127225814): cyclic AMP-dependent transcription factor ATF-4 [K04374]
* Ddit3 (127215671): DNA damage-inducible transcript 3 [K04452]
* 127230045: tumor necrosis factor receptor superfamily member 10B [K04722]
* Ppp1cc (127216061): serine/threonine-protein phosphatase PP1-gamma catalytic subunit [K06269; EC 3.1.3.16]
* Ppp1cb (127220109): serine/threonine-protein phosphatase PP1-beta catalytic subunit [K06269; EC 3.1.3.16]
* Ppp1ca (127228640): serine/threonine-protein phosphatase PP1-alpha catalytic subunit [K06269; EC 3.1.3.16]
* Mtor (127213510): serine/threonine-protein kinase mTOR [K07203; EC 2.7.11.1]
* Rptor (127220055): regulatory-associated protein of mTOR [K07204]
* Chac2 (127217751): glutathione-specific gamma-glutamylcyclotransferase 2 [K07232; EC 4.3.2.7]
* Chac1 (127221615): glutathione-specific gamma-glutamylcyclotransferase 1 [K07232; EC 4.3.2.7]
* Mlst8 (127219561): target of rapamycin complex subunit LST8 isoform X1 [K08266]
* Ddit4 (127223999): DNA-damage-inducible transcript 4 [K08270]
* 127214240: GABA(A) receptor-associated protein [K08341]
* 127217024: GABA(A) receptor-associated protein [K08341]
* Gabarap (127219025): GABA(A) receptor-associated protein [K08341]
* Gabarapl2 (127234685): GABA(A) receptor-associated protein [K08341]
* Gabarapl1 (127239134): GABA(A) receptor-associated protein [K08341]
* Lonp1 (127216770): lon protease homolog, mitochondrial [K08675; EC 3.4.21.53]
* Eif2ak3 (127235535): eukaryotic translation initiation factor 2-alpha kinase 3 [K08860; EC 2.7.11.1]
* Atf5 (127213853): activating transcription factor 5 [K09044]
* Hspa5 (127222808): endoplasmic reticulum chaperone BiP [K09490; EC 5.6.1.10]
* Pmaip1 (127234185): phorbol-12-myristate-13-acetate-induced protein 1 [K10131]
* Bbc3 (127238352): Bcl-2-binding component 3 [K10132]
* Telo2 (127219525): telomere length regulation protein [K11137]
* Ppp1r15a (127213887): protein phosphatase 1 regulatory subunit 15A [K14019]
* Akt1s1 (127213931): proline-rich AKT1 substrate 1 isoform X1 [K16184]
* Eif2ak1 (127237302): eukaryotic translation initiation factor 2-alpha kinase 1 [K16194; EC 2.7.11.1]
* Eif2ak2 (127217035): interferon-induced, double-stranded RNA-activated protein kinase [K16195; EC 2.7.11.1]
* Eif2ak4 (127221653): eIF-2-alpha kinase GCN2 [K16196; EC 2.7.11.1]
* Ppp1r15b (127236332): protein phosphatase 1 regulatory subunit 15B [K17558]
* Trib3 (127228506): tribbles homolog 3 isoform X1 [K19518]
* Grb10 (127233991): growth factor receptor-bound protein 10 [K20064]
* Deptor (127235387): DEP domain-containing mTOR-interacting protein [K20402]
* Tti1 (127224540): TELO2-interacting protein 1 [K20403]
* Fgf21 (127213944): fibroblast growth factor 21 [K22429]
* 127213380: coiled-coil-helix-coiled-coil-helix domain-containing protein 2 [K22758]
* Chchd2 (127236910): coiled-coil-helix-coiled-coil-helix domain-containing protein 2 [K22758]
* Chchd10 (127224117): coiled-coil-helix-coiled-coil-helix domain-containing protein 10 [K22759]
* Oma1 (127224993): metalloendopeptidase OMA1, mitochondrial [K23010; EC 3.4.24.-]
